Organism: Niallia endozanthoxylica. Proteins placed by automatic annotation (unreviewed entries).

Other members. Genes: F4V44_11010 (A0A5J5HZ98)

Pathway: phosphatidylethanolamine biosynthesis (phospholipid metabolism) in Niallia endozanthoxylica.
